Drought escape (DE) via ABA-dependent pathway

Organism: Lactuca sativa
Source: Plant Reactome R-LSA-9928995

Inferred computationally, by protein orthology, from the curated rice pathway; names of forms and residue numbers follow that pathway's proteins.

Parent pathway: Mild drought

Steps (the source gives no order; links and order are inferred where one step's product is used by another):

(1) Expression of bZIP23 (ABA-dependent)
Outputs: Homologues of OsAREB8
Location: nucleoplasm
Where:
  Homologues of OsAREB8 = any of gene-LSAT_9X111140, gene-LSAT_4X126380, gene-LSAT_9X111061, gene-LSAT_1X21140, gene-LSAT_7X86800
Leads to: step 2

(2) Expression of TOC1 (ABA-dependent)
Outputs: Homologues of TOC1
Location: nucleoplasm
Activated by: Homologues of OsAREB8
Where:
  Homologues of TOC1 = any of gene-LSAT_1X14320, gene-LSAT_5X21481

(3) Expression of Ehd2 (ABA-dependent)
Outputs: gene-LSAT_5X185501
Location: nucleoplasm

(4) Expression of PhyB (ABA-dependent)
Outputs: gene-LSAT_1X41100
Location: nucleoplasm
Negative regulators: ABA
Where:
  ABA = (+)-abscisate

Participating genes (9): gene-LSAT_1X14320, gene-LSAT_1X21140, gene-LSAT_1X41100, gene-LSAT_4X126380, gene-LSAT_5X185501, gene-LSAT_5X21481, gene-LSAT_7X86800, gene-LSAT_9X111061, gene-LSAT_9X111140